Clusters of the STRING functional association network
Organism: Glycine max
Each line gives the genes, then the name.

LOC100780148, LOC100787733, LOC100789004, A0A0R0IKI5, A0A0R0K1W2, A0A0R0K263, A0A368UI86, LOC100792185, A0A368UL97, C6T2Z5_SOYBN, C6TA29_SOYBN, I1J4A1_SOYBN, I1J8B3_SOYBN, I1J8Q7_SOYBN, I1J987_SOYBN, I1JAC3_SOYBN, I1JGT1_SOYBN, I1JJL4_SOYBN, I1JJQ0_SOYBN, I1JJT1_SOYBN, I1JRY5_SOYBN, I1K395_SOYBN, I1KBB3_SOYBN, I1KCN8_SOYBN, I1KE05_SOYBN, I1KHX8_SOYBN, I1KVX6_SOYBN, I1KYM8_SOYBN, I1LAT9_SOYBN, I1LCN4_SOYBN, I1LHC6_SOYBN, I1LHX1_SOYBN, I1LIC7_SOYBN, I1LIU0_SOYBN, I1LJ11_SOYBN, I1LJ29_SOYBN, I1LPR1_SOYBN, I1LPR3_SOYBN, I1LT11_SOYBN, I1LXN5_SOYBN, I1M6E4_SOYBN, I1MKL8_SOYBN, I1MQF2_SOYBN, I1MSZ4_SOYBN, I1N084_SOYBN, I1NCI8_SOYBN, K7K4U9_SOYBN, K7KKS7_SOYBN, K7KLT0_SOYBN, K7KML7_SOYBN, K7KNA7_SOYBN, K7KSI0_SOYBN, K7LHM4_SOYBN, K7LMZ7_SOYBN, K7LWC3_SOYBN, K7LZP8_SOYBN, K7MD32_SOYBN, K7MZ51_SOYBN -> Mostly uncharacterized, incl. AI-2E family transporter, and Thylakoid membrane protein Ssl2009-like
LOC100787733, A0A0R0IKI5, A0A0R0K1W2, A0A0R0K263, LOC100792185, A0A368UL97, C6T2Z5_SOYBN, C6TA29_SOYBN, I1J8B3_SOYBN, I1J8Q7_SOYBN, I1J987_SOYBN, I1JAC3_SOYBN, I1JJT1_SOYBN, I1JRY5_SOYBN, I1K395_SOYBN, I1KBB3_SOYBN, I1KE05_SOYBN, I1KHX8_SOYBN, I1KVX6_SOYBN, I1LCN4_SOYBN, I1LHC6_SOYBN, I1LHX1_SOYBN, I1LIC7_SOYBN, I1LIU0_SOYBN, I1LJ11_SOYBN, I1LJ29_SOYBN, I1LPR1_SOYBN, I1LPR3_SOYBN, I1LT11_SOYBN, I1MKL8_SOYBN, I1NCI8_SOYBN, K7K4U9_SOYBN, K7KLT0_SOYBN, K7KNA7_SOYBN, K7KSI0_SOYBN, K7LHM4_SOYBN, K7LMZ7_SOYBN, K7LWC3_SOYBN, K7LZP8_SOYBN, K7MD32_SOYBN -> Mostly uncharacterized, incl. Thylakoid membrane protein Ssl2009-like, and Large ribosomal RNA subunit accumulation protein YceD
A0A0R0IKI5, A0A0R0K263, LOC100792185, A0A368UL97, C6T2Z5_SOYBN, I1J8B3_SOYBN, I1K395_SOYBN, I1KBB3_SOYBN, I1KE05_SOYBN, I1KVX6_SOYBN, I1LCN4_SOYBN, I1LIC7_SOYBN, I1LIU0_SOYBN, I1LJ11_SOYBN, I1LJ29_SOYBN, I1LPR3_SOYBN, I1LT11_SOYBN, K7K4U9_SOYBN, K7KLT0_SOYBN, K7KNA7_SOYBN, K7KSI0_SOYBN, K7LHM4_SOYBN, K7LMZ7_SOYBN, K7LWC3_SOYBN, K7LZP8_SOYBN, K7MD32_SOYBN -> Mixed, incl. Thylakoid membrane protein Ssl2009-like, and Large ribosomal RNA subunit accumulation protein YceD
A0A0R0K263, A0A368UL97, I1J8B3_SOYBN, I1K395_SOYBN, I1KBB3_SOYBN, I1KVX6_SOYBN, I1LCN4_SOYBN, I1LIC7_SOYBN, I1LJ11_SOYBN, I1LJ29_SOYBN, I1LPR3_SOYBN, I1LT11_SOYBN, K7K4U9_SOYBN, K7KNA7_SOYBN, K7KSI0_SOYBN, K7LMZ7_SOYBN, K7MD32_SOYBN -> Mixed, incl. Thylakoid membrane protein Ssl2009-like, and Transcription activator GLK1/2-like
A0A368UL97, I1J8B3_SOYBN, I1KVX6_SOYBN, I1LCN4_SOYBN, I1LIC7_SOYBN, I1LJ11_SOYBN, I1LPR3_SOYBN, I1LT11_SOYBN, K7K4U9_SOYBN, K7KNA7_SOYBN, K7MD32_SOYBN -> Mixed, incl. Phospholipid methyltransferase, and Thylakoid membrane protein Ssl2009-like
A0A368UL97, I1J8B3_SOYBN, I1KVX6_SOYBN, I1LJ11_SOYBN, K7KNA7_SOYBN -> Mixed, incl. Phospholipid methyltransferase, and Thylakoid membrane protein Ssl2009-like
I1LIC7_SOYBN, I1LPR3_SOYBN, I1LT11_SOYBN, K7K4U9_SOYBN, K7MD32_SOYBN -> Mixed, incl. Phospholipid methyltransferase, and Thylakoid membrane protein Ssl2009-like
A0A0R0K263, I1K395_SOYBN, I1KBB3_SOYBN, I1LJ29_SOYBN, K7KSI0_SOYBN -> Thylakoid membrane protein Ssl2009-like, and 2-alkenal reductase [NAD(P)+] activity
A0A0R0IKI5, LOC100792185, C6T2Z5_SOYBN, I1LIU0_SOYBN, K7KLT0_SOYBN -> Large ribosomal RNA subunit accumulation protein YceD, and Mitochondrial transcription
A0A0R0K1W2, C6TA29_SOYBN, I1J8Q7_SOYBN, I1J987_SOYBN, I1JJT1_SOYBN, I1JRY5_SOYBN, I1KHX8_SOYBN, I1LHC6_SOYBN, I1LHX1_SOYBN, I1LPR1_SOYBN, I1MKL8_SOYBN, I1NCI8_SOYBN -> Mixed, incl. Protein IN CHLOROPLAST ATPASE BIOGENESIS, and Integrin alpha, N-terminal
A0A0R0K1W2, I1J8Q7_SOYBN, I1JJT1_SOYBN, I1KHX8_SOYBN, I1LHC6_SOYBN, I1MKL8_SOYBN -> Mixed, incl. Protein IN CHLOROPLAST ATPASE BIOGENESIS, and Coiled-coil domain-containing protein 90-like
LOC100780148, LOC100789004, A0A368UI86, I1J4A1_SOYBN, I1JGT1_SOYBN, I1JJL4_SOYBN, I1JJQ0_SOYBN, I1KCN8_SOYBN, I1KYM8_SOYBN, I1LAT9_SOYBN, I1LXN5_SOYBN, I1M6E4_SOYBN, I1MQF2_SOYBN, I1MSZ4_SOYBN, I1N084_SOYBN, K7KKS7_SOYBN, K7KML7_SOYBN, K7MZ51_SOYBN -> Mixed, incl. AI-2E family transporter, and Nuclear pore outer ring
LOC100780148, I1JGT1_SOYBN, I1JJL4_SOYBN, I1JJQ0_SOYBN, I1KCN8_SOYBN, I1KYM8_SOYBN, I1LAT9_SOYBN, I1M6E4_SOYBN, I1MQF2_SOYBN, I1MSZ4_SOYBN, I1N084_SOYBN, K7KKS7_SOYBN, K7KML7_SOYBN -> Mixed, incl. AI-2E family transporter, and Nuclear pore complex protein Nup133-like
I1KYM8_SOYBN, I1LAT9_SOYBN, I1N084_SOYBN, K7KKS7_SOYBN, K7KML7_SOYBN -> AI-2E family transporter, and Small MutS-related domain
I1LB10_SOYBN, I1LPK6_SOYBN, I1N5B3_SOYBN, K7KYG5_SOYBN, K7MGK5_SOYBN, K7N2I8_SOYBN -> U12-type spliceosomal complex
LOC100776626, I1KIX7_SOYBN, I1KRM4_SOYBN, I1L6T0_SOYBN, I1LES5_SOYBN, I1MNQ2_SOYBN, K7KPD3_SOYBN, K7LD90_SOYBN, K7LEQ1_SOYBN, K7MG03_SOYBN, K7MU06_SOYBN -> Mixed, incl. Intron splicing facilitator CRS1/CFM2/CFM3, and Tetratricopeptide repeat
LOC100776626, I1KIX7_SOYBN, I1KRM4_SOYBN, K7KPD3_SOYBN, K7LD90_SOYBN, K7MG03_SOYBN -> Mixed, incl. Intron splicing facilitator CRS1/CFM2/CFM3, and Tetratricopeptide repeat
LOC100806156, A0A0R0JVW7, LOC100806409, A0A0R0LBK7, LOC102666641, I1J4N2_SOYBN, I1J4N6_SOYBN, I1L8C4_SOYBN, K7LCC7_SOYBN, K7LF52_SOYBN -> Lipase (class 3)
LOC100806156, A0A0R0JVW7, A0A0R0LBK7, I1L8C4_SOYBN, K7LCC7_SOYBN -> Chalcone synthase activity, and Lipase (class 3)
GLYMA_U001500, A0A0R0EAS2, LOC100816809, A0A0R0EPV5, A0A0R0ETQ1, A0A0R0GJG2, LOC100783385, A0A0R0HF22, LOC100806225, LOC100775910, A0A0R0IWD3, A0A0R0IWR1, A0A0R0J6Q8, A0A0R0JE01, A0A0R0K6W9, A0A0R0L1W4, C6T798_SOYBN, I1J4Z6_SOYBN, I1J6P3_SOYBN, I1JHH2_SOYBN, I1JHH4_SOYBN, I1JMU6_SOYBN, I1JMU7_SOYBN, I1JPS8_SOYBN, I1JPT2_SOYBN, I1K3Q8_SOYBN, I1K3Q9_SOYBN, I1KWD7_SOYBN, I1KWD9_SOYBN, I1KZ41_SOYBN, I1L2Y4_SOYBN, I1L657_SOYBN, I1LF29_SOYBN, I1M2L8_SOYBN, I1M7C3_SOYBN, I1MAV2_SOYBN, I1MAV4_SOYBN, I1MD86_SOYBN, I1MDU9_SOYBN, I1ME13_SOYBN, I1MIG3_SOYBN, I1MPE8_SOYBN, I1MPF1_SOYBN, I1N1U2_SOYBN, I1N1U5_SOYBN, I1N337_SOYBN, I1N339_SOYBN, I1N340_SOYBN, I1N4J1_SOYBN, I1N812_SOYBN, I1NCJ3_SOYBN, I1NFW9_SOYBN, K7K1C9_SOYBN, K7KA61_SOYBN, K7KA62_SOYBN, K7KXA2_SOYBN, K7LR04_SOYBN, K7LT93_SOYBN, K7MW82_SOYBN -> UDP-glucoronosyl and UDP-glucosyl transferase
GLYMA_U001500, A0A0R0EAS2, LOC100816809, A0A0R0EPV5, A0A0R0ETQ1, A0A0R0GJG2, LOC100783385, A0A0R0HF22, LOC100806225, LOC100775910, A0A0R0IWD3, A0A0R0IWR1, A0A0R0J6Q8, A0A0R0JE01, A0A0R0K6W9, A0A0R0L1W4, C6T798_SOYBN, I1J4Z6_SOYBN, I1J6P3_SOYBN, I1JHH2_SOYBN, I1JHH4_SOYBN, I1JMU6_SOYBN, I1JMU7_SOYBN, I1JPS8_SOYBN, I1K3Q8_SOYBN, I1K3Q9_SOYBN, I1KZ41_SOYBN, I1L657_SOYBN, I1LF29_SOYBN, I1M7C3_SOYBN, I1MAV2_SOYBN, I1MAV4_SOYBN, I1MD86_SOYBN, I1MDU9_SOYBN, I1ME13_SOYBN, I1MIG3_SOYBN, I1MPE8_SOYBN, I1N1U2_SOYBN, I1N1U5_SOYBN, I1N337_SOYBN, I1N340_SOYBN, I1N4J1_SOYBN, I1N812_SOYBN, I1NCJ3_SOYBN, K7K1C9_SOYBN, K7KA61_SOYBN, K7KA62_SOYBN, K7KXA2_SOYBN, K7LT93_SOYBN, K7MW82_SOYBN -> UDP-glycosyltransferase family, conserved site, and UDP-glucoronosyl and UDP-glucosyl transferase
GLYMA_U001500, LOC100816809, A0A0R0EPV5, A0A0R0ETQ1, A0A0R0GJG2, LOC100783385, A0A0R0HF22, LOC100806225, A0A0R0IWD3, A0A0R0IWR1, A0A0R0J6Q8, A0A0R0JE01, A0A0R0K6W9, C6T798_SOYBN, I1J4Z6_SOYBN, I1J6P3_SOYBN, I1JHH2_SOYBN, I1JHH4_SOYBN, I1JMU6_SOYBN, I1JPS8_SOYBN, I1K3Q8_SOYBN, I1K3Q9_SOYBN, I1KZ41_SOYBN, I1L657_SOYBN, I1LF29_SOYBN, I1M7C3_SOYBN, I1MAV4_SOYBN, I1MD86_SOYBN, I1MDU9_SOYBN, I1ME13_SOYBN, I1MIG3_SOYBN, I1MPE8_SOYBN, I1N1U5_SOYBN, I1N337_SOYBN, I1N340_SOYBN, I1N4J1_SOYBN, I1N812_SOYBN, K7K1C9_SOYBN, K7KA61_SOYBN, K7KA62_SOYBN, K7KXA2_SOYBN, K7LT93_SOYBN, K7MW82_SOYBN -> UDP-glycosyltransferase family, conserved site, and UDP-glucoronosyl and UDP-glucosyl transferase
GLYMA_U001500, A0A0R0ETQ1, A0A0R0GJG2, LOC100783385, LOC100806225, A0A0R0IWD3, A0A0R0IWR1, A0A0R0J6Q8, A0A0R0JE01, A0A0R0K6W9, C6T798_SOYBN, I1J4Z6_SOYBN, I1J6P3_SOYBN, I1JHH4_SOYBN, I1K3Q8_SOYBN, I1K3Q9_SOYBN, I1LF29_SOYBN, I1M7C3_SOYBN, I1MAV4_SOYBN, I1MD86_SOYBN, I1ME13_SOYBN, I1MIG3_SOYBN, I1MPE8_SOYBN, I1N1U5_SOYBN, I1N337_SOYBN, I1N340_SOYBN, K7K1C9_SOYBN, K7KA61_SOYBN, K7KA62_SOYBN, K7KXA2_SOYBN, K7MW82_SOYBN -> UDP-glycosyltransferase family, conserved site, and UDP-glucoronosyl and UDP-glucosyl transferase
GLYMA_U001500, LOC100783385, A0A0R0IWD3, A0A0R0IWR1, A0A0R0J6Q8, A0A0R0K6W9, I1J6P3_SOYBN, I1K3Q8_SOYBN, I1K3Q9_SOYBN, I1LF29_SOYBN, I1M7C3_SOYBN, I1MAV4_SOYBN, I1ME13_SOYBN, I1MIG3_SOYBN, I1N340_SOYBN, K7K1C9_SOYBN, K7KA61_SOYBN, K7KA62_SOYBN, K7MW82_SOYBN -> UDP-glycosyltransferase family, conserved site, and UDP-glucoronosyl and UDP-glucosyl transferase
LOC100783385, A0A0R0IWD3, A0A0R0J6Q8, A0A0R0K6W9, I1K3Q8_SOYBN, I1K3Q9_SOYBN, I1LF29_SOYBN, I1M7C3_SOYBN, I1ME13_SOYBN, I1MIG3_SOYBN, K7K1C9_SOYBN, K7KA61_SOYBN, K7MW82_SOYBN -> UDP-glycosyltransferase family, conserved site
LOC100783385, I1K3Q8_SOYBN, I1ME13_SOYBN, K7KA61_SOYBN, K7MW82_SOYBN -> UDP-glucoronosyl and UDP-glucosyl transferase
A0A0R0IWD3, I1K3Q9_SOYBN, I1LF29_SOYBN, I1M7C3_SOYBN, K7K1C9_SOYBN -> UDP-glycosyltransferase family, conserved site
GLYMA_U001500, A0A0R0IWR1, I1J6P3_SOYBN, I1N340_SOYBN, K7KA62_SOYBN -> Xenobiotic catabolic process, and UDP-glucoronosyl and UDP-glucosyl transferase
A0A0R0ETQ1, A0A0R0GJG2, LOC100806225, A0A0R0JE01, C6T798_SOYBN, I1J4Z6_SOYBN, I1JHH4_SOYBN, I1MD86_SOYBN, I1MPE8_SOYBN, I1N1U5_SOYBN, I1N337_SOYBN, K7KXA2_SOYBN -> UDP-glucoronosyl and UDP-glucosyl transferase
A0A0R0ETQ1, C6T798_SOYBN, I1J4Z6_SOYBN, I1MD86_SOYBN, I1N337_SOYBN, K7KXA2_SOYBN -> Xenobiotic catabolic process, and UDP-glucoronosyl and UDP-glucosyl transferase
A0A0R0GJG2, A0A0R0JE01, I1JHH4_SOYBN, I1MPE8_SOYBN, I1N1U5_SOYBN -> UDP-glycosyltransferase family, conserved site
A0A0R0HF22, I1JHH2_SOYBN, I1KZ41_SOYBN, I1MDU9_SOYBN, I1N4J1_SOYBN -> UDP-glucoronosyl and UDP-glucosyl transferase
A0A0R0EAS2, LOC100775910, A0A0R0L1W4, I1JMU7_SOYBN, I1MAV2_SOYBN, I1N1U2_SOYBN, I1NCJ3_SOYBN -> Mixed, incl. Glycosyltransferase family 28 C-terminal domain, and Xenobiotic catabolic process
I1KWD9_SOYBN, I1M2L8_SOYBN, I1MPF1_SOYBN, I1N339_SOYBN, K7LR04_SOYBN -> UDP-glucoronosyl and UDP-glucosyl transferase
LOC100807516, I1J6P2_SOYBN, I1KS53_SOYBN, I1LVX5_SOYBN, K7K7J9_SOYBN -> UDP-glucoronosyl and UDP-glucosyl transferase
LOC100808038, LOC100791917, A0A0R0IKN2, A0A0R0JE33, LOC100804327, LOC113001701, C6SVN2_SOYBN, C6SXE6_SOYBN, C6SZT2_SOYBN, C6TJJ8_SOYBN, C6TJX8_SOYBN, I1J4U7_SOYBN, I1JCC9_SOYBN, I1JFF3_SOYBN, I1JJG3_SOYBN, I1JQ30_SOYBN, I1JQ98_SOYBN, I1JS33_SOYBN, I1JSR0_SOYBN, I1JVA6_SOYBN, I1JYJ6_SOYBN, I1K1C5_SOYBN, I1K9U6_SOYBN, I1KHP4_SOYBN, I1KHQ5_SOYBN, I1KWE5_SOYBN, I1L4X7_SOYBN, I1L5T4_SOYBN, I1L7Z0_SOYBN, I1LAQ5_SOYBN, I1LN27_SOYBN, I1LSQ9_SOYBN, I1LVX9_SOYBN, I1LY79_SOYBN, I1M4U1_SOYBN, I1M5B0_SOYBN, I1M687_SOYBN, I1M6J9_SOYBN, I1MAU7_SOYBN, I1MDH7_SOYBN, I1MLU4_SOYBN, I1MUC9_SOYBN, I1N5J6_SOYBN, I1N727_SOYBN, I1NA00_SOYBN, I1NAV4_SOYBN, I1NB04_SOYBN, I1NCQ2_SOYBN, I1NCR2_SOYBN, K7KUA8_SOYBN, K7KW68_SOYBN, K7L5F9_SOYBN, K7LI32_SOYBN, K7LKA7_SOYBN, K7LMF4_SOYBN, K7LS85_SOYBN, K7LSZ0_SOYBN, K7MEQ2_SOYBN, K7MEQ9_SOYBN -> mRNA 3-UTR binding, and RNA recognition motif
A0A0R0JNE0, I1JLX8_SOYBN, UGT708D1, I1MKT8_SOYBN, I1N435_SOYBN, I1N4J3_SOYBN -> Quercetin 3-O-glucosyltransferase activity, and UDP-glucoronosyl and UDP-glucosyl transferase
LOC100808038, LOC100791917, A0A0R0IKN2, A0A0R0JE33, LOC100804327, LOC113001701, C6SVN2_SOYBN, C6SXE6_SOYBN, C6SZT2_SOYBN, C6TJX8_SOYBN, I1J4U7_SOYBN, I1JCC9_SOYBN, I1JFF3_SOYBN, I1JJG3_SOYBN, I1JQ30_SOYBN, I1JQ98_SOYBN, I1JSR0_SOYBN, I1JVA6_SOYBN, I1JYJ6_SOYBN, I1K1C5_SOYBN, I1K9U6_SOYBN, I1KHP4_SOYBN, I1KHQ5_SOYBN, I1L4X7_SOYBN, I1L5T4_SOYBN, I1L7Z0_SOYBN, I1LAQ5_SOYBN, I1LN27_SOYBN, I1LSQ9_SOYBN, I1LVX9_SOYBN, I1M4U1_SOYBN, I1M5B0_SOYBN, I1M687_SOYBN, I1M6J9_SOYBN, I1MAU7_SOYBN, I1MDH7_SOYBN, I1MLU4_SOYBN, I1MUC9_SOYBN, I1N5J6_SOYBN, I1N727_SOYBN, I1NA00_SOYBN, I1NAV4_SOYBN, I1NB04_SOYBN, K7KUA8_SOYBN, K7KW68_SOYBN, K7LI32_SOYBN, K7LKA7_SOYBN, K7LMF4_SOYBN, K7LS85_SOYBN, K7LSZ0_SOYBN, K7MEQ2_SOYBN, K7MEQ9_SOYBN -> mRNA 3-UTR binding, and RNA recognition motif
LOC100806069, A0A0R0LDK2, I1J5E3_SOYBN, I1JMK5_SOYBN, I1L936_SOYBN, I1LML6_SOYBN -> Mixed, incl. Glucosinolate biosynthesis, and Xenobiotic catabolic process
LOC100808038, LOC100791917, A0A0R0IKN2, A0A0R0JE33, LOC100804327, LOC113001701, C6SVN2_SOYBN, C6SXE6_SOYBN, C6SZT2_SOYBN, C6TJX8_SOYBN, I1J4U7_SOYBN, I1JCC9_SOYBN, I1JFF3_SOYBN, I1JJG3_SOYBN, I1JQ30_SOYBN, I1JQ98_SOYBN, I1JSR0_SOYBN, I1JVA6_SOYBN, I1K1C5_SOYBN, I1K9U6_SOYBN, I1KHP4_SOYBN, I1L4X7_SOYBN, I1L5T4_SOYBN, I1L7Z0_SOYBN, I1LAQ5_SOYBN, I1LN27_SOYBN, I1LSQ9_SOYBN, I1LVX9_SOYBN, I1M4U1_SOYBN, I1M5B0_SOYBN, I1M687_SOYBN, I1M6J9_SOYBN, I1MAU7_SOYBN, I1MDH7_SOYBN, I1MLU4_SOYBN, I1MUC9_SOYBN, I1N5J6_SOYBN, I1N727_SOYBN, I1NA00_SOYBN, I1NAV4_SOYBN, K7KW68_SOYBN, K7LI32_SOYBN, K7LKA7_SOYBN, K7LMF4_SOYBN, K7LS85_SOYBN, K7LSZ0_SOYBN, K7MEQ2_SOYBN -> RNA recognition motif
